Acetyl-CoA biosynthesis in Ignavibacterium album JCM 16511

Class: Metabolic intermediate biosynthesis. Proteins placed by automatic annotation (unreviewed entries).

Sub-pathway: acetyl-CoA from acetate
Step 1 of 2: acetate kinase (EC 2.7.2.1). Genes: ackA (IALB_1277, I0AJ30)
  acetate + ATP = acetyl phosphate + ADP [RHEA:11352]
